Pentose and glucuronate interconversion in Rahnella contaminans

Class: Carbohydrate metabolism. Proteins placed by automatic annotation (unreviewed entries).

Member: mannonate dehydratase (EC 4.2.1.8). Genes: uxuA (GW579_02990, A0A6M2AYM4)
  D-mannonate = 2-dehydro-3-deoxy-D-gluconate + H2O [RHEA:20097]
Member: glucuronate isomerase (EC 5.3.1.12). Genes: uxaC (GW579_20100, A0A6M2BA03)
  aldehydo-D-galacturonate = keto-D-tagaturonate [RHEA:27702]
  D-glucuronate = D-fructuronate [RHEA:13049]
